Vitamin B2 metabolism in Streptococcus oralis ERR2221353
Subsystem of AGORA2 Streptococcus oralis ERR2221353, a genome-scale metabolic model of Streptococcus oralis ERR2221353, version 2.01. It holds 5 reactions and 5 genes.

reaction | equation | compartment | EC | gene rule | PMID
Ferroxidase | 4 Fe2+ + 4 proton + O2 -> 4 Fe3+ + 2 Water | cytosol | 1.16.3.1 | ERR2221353.contigs.RAST.CDS.720 | -
GTP diphosphokinase | ATP + GTP -> AMP + Guanosine 3-diphosphate 5-triphosphate + proton | cytosol | 2.7.6.5 | ERR2221353.contigs.RAST.CDS.1499 or ERR2221353.contigs.RAST.CDS.1630 | -
5-Nucleotidase (dTMP) | Water + NMN -> hydrogenphosphate + N-Ribosylnicotinamide | cytosol | 3.1.3.35, 3.1.3.5, 3.1.3.89 | ERR2221353.contigs.RAST.CDS.1003 | -
Riboflavin Kinase | ATP + Riboflavin -> ADP + FMN + proton | cytosol | 2.7.1.26 | ERR2221353.contigs.RAST.CDS.1842 and ERR2221353.contigs.RAST.CDS.1842 | -
FMN Adenylyltransferase | ATP + FMN + proton -> Flavin adenine dinucleotide oxidized + Diphosphate | cytosol | 2.7.7.2 | ERR2221353.contigs.RAST.CDS.1842 and ERR2221353.contigs.RAST.CDS.1842 | -